L-tryptophan degradation via pyruvate pathway in Vibrio ordalii FS-238

Class: Amino-acid degradation. Proteins placed by automatic annotation (unreviewed entries).

Sub-pathway: indole and pyruvate from L-tryptophan
Step 1 of 1: tryptophanase (EC 4.1.99.1). Genes: tnaA (A1QS_08170, A0A853R2I6)
  L-tryptophan + H2O = indole + pyruvate + NH4(+) [RHEA:19553]
